Carbohydrate-active enzymes of one genome, by CAZy family (locus or protein name [GenBank protein]).
Glycoside Hydrolases (GH) in 67 proteins; GlycosylTransferases (GT) in 40 proteins; Polysaccharide Lyases (PL) in 1 proteins; Carbohydrate Esterases (CE) in 5 proteins; Carbohydrate-Binding Modules (CBM) in 14 proteins

GH1 (8): HJW88_17880 [QJL78725.1]; HJW88_05470 [QJL76463.1]; HJW88_11830 [QJL77611.1]; HJW88_04615 [QJL76298.1]; HJW88_04185 [QJL76221.1]; HJW88_05555 [QJL76480.1]; HJW88_06940 [QJL76730.1]; HJW88_08225 (AscB) [QJL76967.1]
GH2 (1): HJW88_13775 [QJL77966.1]
GH3 (2): HJW88_08260 (BglX) [QJL76974.1]; HJW88_16595 (NagZ) [QJL78492.1]
GH4 (7): HJW88_14985 [QJL78192.1]; HJW88_24365 [QJL79905.1]; HJW88_13325 [QJL77883.1]; HJW88_15350 [QJL78260.1]; HJW88_00505 [QJL75531.1]; HJW88_23625 [QJL79769.1]; HJW88_00105 [QJL75463.1]
GH5+CBM35 (1): HJW88_05465 [QJL76462.1]
GH8 (2): HJW88_01180 [QJL75657.1]; HJW88_01220 (BcsZ) [QJL75664.1]
GH13 (4): HJW88_23615 (TreC) [QJL79767.1]; HJW88_12490 [QJL77734.1]; HJW88_00935 [QJL75612.1]; HJW88_09415 (AmyA) [QJL77180.1]
GH18 (1): HJW88_15560 [QJL78302.1]
GH19 (1): HJW88_06875 [QJL76717.1]
GH23 (6): HJW88_24675 [QJL79965.1]; HJW88_22615 (SltY) [QJL79589.1]; HJW88_09040 [QJL77117.1]; HJW88_10035 (EmtA) [QJL77292.1]; HJW88_03900 (MltC) [QJL76166.1]; HJW88_06395 (MltF) [QJL76626.1]
GH23+CBM50+CBM50 (1): HJW88_21360 (MltD) [QJL79362.1]
GH24 (1): HJW88_15800 [QJL78344.1]
GH31 (2): HJW88_17855 [QJL78720.1]; HJW88_00495 (YicI) [QJL75529.1]
GH32 (2): HJW88_04555 [QJL80304.1]; HJW88_19720 [QJL79056.1]
GH33 (1): HJW88_13650 [QJL77945.1]
GH36 (1): HJW88_25900 [QJL80180.1]
GH37 (2): HJW88_10045 [QJL77294.1]; HJW88_01285 (TreF) [QJL75675.1]
GH42 (2): HJW88_20170 [QJL79143.1]; HJW88_23825 [QJL79809.1]
GH43 (1): HJW88_21950 [QJL79461.1]
GH43+CBM91 (2): HJW88_03805 [QJL76149.1]; HJW88_23290 [QJL79705.1]
GH53 (1): HJW88_20175 [QJL79144.1]
GH77 (1): HJW88_01705 (MalQ) [QJL75756.1]
GH78 (1): HJW88_12220 [QJL77685.1]
GH102 (1): HJW88_04965 (MltA) [QJL76366.1]
GH103 (1): HJW88_05645 (MltB) [QJL76498.1]
GH104 (1): HJW88_03400 [QJL76074.1]
GH105 (1): HJW88_09580 [QJL77207.1]
GH108 (1): HJW88_16250 [QJL78427.1]
GH186 (2): HJW88_16810 (MdoG) [QJL78528.1]; HJW88_11920 [QJL77629.1]
GHnc (4): HJW88_27545 [QJL80705.1]; HJW88_15040 [QJL78203.1]; HJW88_00940 [QJL75613.1]; HJW88_16640 (YceG) [QJL78499.1]
GT2 (9): HJW88_08575 [QJL77033.1]; HJW88_00740 [QJL75576.1]; HJW88_00805 [QJL75589.1]; HJW88_01400 (ArnC) [QJL75698.1]; HJW88_16805 (MdoH) [QJL78527.1]; HJW88_01160 (BcsA) [QJL75653.1]; HJW88_24305 (PgaC) [QJL79893.1]; HJW88_01210 (BcsA) [QJL80275.1]; HJW88_00730 [QJL75574.1]
GT4 (4): HJW88_08660 [QJL77050.1]; HJW88_08655 [QJL77049.1]; HJW88_00745 [QJL75577.1]; HJW88_00750 [QJL75578.1]
GT4+GT4 (1): HJW88_08650 [QJL77048.1]
GT5 (1): HJW88_01655 (GlgA) [QJL75746.1]
GT9 (5): HJW88_15665 [QJL80413.1]; HJW88_00765 [QJL75581.1]; HJW88_00755 (RfaQ) [QJL75579.1]; HJW88_00785 (RfaF) [QJL75585.1]; HJW88_00780 (RfaC) [QJL75584.1]
GT19 (1): HJW88_21515 (LpxB) [QJL79385.1]
GT20 (1): HJW88_09565 (OtsA) [QJL77204.1]
GT26 (2): HJW88_08580 [QJL77034.1]; HJW88_25440 (RffM) [QJL80097.1]
GT28 (1): HJW88_22050 (MurG) [QJL79481.1]
GT30 (1): HJW88_00735 (WaaA) [QJL75575.1]
GT35 (2): HJW88_01700 (MalP) [QJL75755.1]; HJW88_01660 (GlgP) [QJL75747.1]
GT51 (4): HJW88_06560 (PbpC) [QJL76658.1]; HJW88_21670 (MrcB) [QJL79414.1]; HJW88_02540 (MtgA) [QJL75916.1]; HJW88_01800 (MrcA) [QJL75775.1]
GT56 (1): HJW88_25450 [QJL80099.1]
GT73 (1): HJW88_00775 [QJL75583.1]
GT83 (1): HJW88_01415 (ArnT) [QJL75701.1]
GT119 (2): HJW88_22055 (FtsW) [QJL79482.1]; HJW88_18830 (MrdB) [QJL78886.1]
GT120 (1): HJW88_25445 (WzyE) [QJL80098.1]
GT121 (1): HJW88_00770 [QJL75582.1]
GTnc (1): HJW88_08590 [QJL77036.1]
PL22 (1): HJW88_04520 [QJL76281.1]
CE4 (1): HJW88_12745 (PuuE) [QJL77780.1]
CE4+GH153 (1): HJW88_24300 (PgaB) [QJL79892.1]
CE8 (1): HJW88_18190 [QJL78786.1]
CE9 (1): HJW88_18670 (NagA) [QJL78864.1]
CE11 (1): HJW88_22020 (LpxC) [QJL79475.1]
CBM34+GH13 (1): HJW88_20630 (MalZ) [QJL79233.1]
CBM41+CBM48+GH13 (1): HJW88_21690 (PulA) [QJL79417.1]
CBM48+GH13 (2): HJW88_01640 (GlgB) [QJL75743.1]; HJW88_01645 (GlgX) [QJL75744.1]
CBM50 (5): HJW88_10235 [QJL77329.1]; HJW88_04260 [QJL76235.1]; HJW88_05290 (NlpD) [QJL76427.1]; HJW88_09670 (MepM) [QJL77225.1]; HJW88_13115 (LysM) [QJL77846.1]

This is Klebsiella pneumoniae B17KP0020.